One subsystem of EMBL GEMs Xenorhabdus bovienii SS 2004, a genome-scale metabolic model of Xenorhabdus bovienii SS 2004: 9 reactions and 9 genes.
The model file names no subsystems; reactions are grouped by the subsystem or pathway that their identifiers have in BiGG, VMH, KEGG or MetaCyc, so a group may be only a fragment of its pathway.

1. Glycolaldehyde dehydrogenase, EC 1.2.1.21
   Glycolaldehyde + H2O + Nicotinamide adenine dinucleotide → Glycolate + 2 H+ + Nicotinamide adenine dinucleotide - reduced  (cytosol)

2. Aminomethyltransferase, EC 2.1.2.10
   5-Formyltetrahydrofolate + H+ → H2O + 5,10-Methenyltetrahydrofolate  (cytosol)
   Genes: WP_012989783.1

3. Methenyltetrahydrofolate cyclohydrolase, EC 3.5.4.9
   H2O + 5,10-Methenyltetrahydrofolate ⇌ 10-Formyltetrahydrofolate + H+  (cytosol)
   Genes: WP_012987705.1

4. Formyltetrahydrofolate deformylase, EC 3.5.1.10
   10-Formyltetrahydrofolate + H2O → Formate + H+ + 5,6,7,8-Tetrahydrofolate  (cytosol)
   Genes: WP_012988868.1

5. Glycine Cleavage System, EC 2.1.2.10
   Glycine + Nicotinamide adenine dinucleotide + 5,6,7,8-Tetrahydrofolate → CO2 + 5,10-Methylenetetrahydrofolate + Nicotinamide adenine dinucleotide - reduced + Ammonium  (cytosol)
   Genes: WP_012989774.1 and WP_012989775.1 and WP_012989776.1 and WP_038199242.1

6. Methylenetetrahydrofolate dehydrogenase (NADP), EC 1.5.1.5
   5,10-Methylenetetrahydrofolate + Nicotinamide adenine dinucleotide phosphate ⇌ 5,10-Methenyltetrahydrofolate + Nicotinamide adenine dinucleotide phosphate - reduced  (cytosol)
   Genes: WP_012987705.1

7. Tetrahydrofolate aminomethyltransferase, EC 2.1.2.10
   H2O + 5,10-Methenyltetrahydrofolate → 5-Formyltetrahydrofolate + H+  (cytosol)
   Genes: WP_012989422.1

8. 5,10-methylenetetrahydrofolate reductase (NADH), EC 1.5.1.20
   2 H+ + 5,10-Methylenetetrahydrofolate + Nicotinamide adenine dinucleotide - reduced → 5-Methyltetrahydrofolate + Nicotinamide adenine dinucleotide  (cytosol)
   Genes: WP_012990518.1

9. 5,10-methylenetetrahydrofolate reductase (NADH), EC 1.5.1.20
   H+ + 5,10-Methylenetetrahydrofolate + Nicotinamide adenine dinucleotide - reduced → 5-Methyltetrahydrofolate + Nicotinamide adenine dinucleotide  (cytosol)
   Genes: WP_012990518.1

Subsystem: Folate Metabolism